A KEGG organism pathway
Organism: Pseudocitrobacter corydidari (Prokaryotes > Bacteria > Enterobacteria > Pseudocitrobacter)
Projected from a reference pathway through KEGG orthologs, so not all of it need apply to this organism.

[Reaction sequence 1 (genes listed for only part of it)]
Step 1: D-Glucose 1-phosphate => dTDP-glucose. dTTP + D-Glucose 1-phosphate <=> Diphosphate + dTDP-glucose (R02328, EC 2.7.7.24). Catalysed by glucose-1-phosphate thymidylyltransferase: rffH (G163CM_34220).
Step 2: dTDP-glucose => dTDP-4-oxo-6-deoxy-D-glucose. dTDP-glucose <=> dTDP-4-oxo-6-deoxy-D-glucose + H2O (R06513, EC 4.2.1.46). Catalysed by dTDP-glucose 4,6-dehydratase: rffG (G163CM_34230).
Step 3: dTDP-4-oxo-6-deoxy-D-glucose => dTDP-4-dehydro-beta-L-rhamnose. Reaction R06514. No gene is listed for this step.
Step 4: dTDP-4-dehydro-beta-L-rhamnose => dTDP-L-rhamnose. Reaction R02777. No gene is listed for this step.

[Further reactions]
* D-Glucose 1-phosphate <=> D-Glucose 6-phosphate (R08639, EC 5.4.2.2). Catalysed by phosphoglucomutase: pgm (G163CM_21540).
* 1D-myo-Inositol 3-phosphate => myo-Inositol. 1D-myo-Inositol 3-phosphate + H2O <=> myo-Inositol + Orthophosphate (R01187, EC 3.1.3.25). Catalysed by myo-inositol-1(or 4)-monophosphatase: suhB (G163CM_01280).
* D-Glucose => D-Glucose 6-phosphate. ATP + D-Glucose <=> ADP + D-Glucose 6-phosphate (R00299, EC 2.7.1.2). Catalysed by glucokinase: glk (G163CM_02470).

Name of this pathway: Streptomycin biosynthesis - Pseudocitrobacter corydidari
KEGG pathway psgc00521
Class: Metabolism > Biosynthesis of other secondary metabolites
